One subsystem of Path2Models BMID000000141080, a genome-scale metabolic model of Picrophilus torridus (strain ATCC 700027 / DSM 9790 / JCM 10055 / NBRC 100828): 33 reactions and 29 genes.
The model assigns no subsystems; reactions are grouped by the KEGG pathway of their KEGG reaction, so a group may be only a fragment of its pathway. Arrows are two-way because the pipeline did not curate directions.

- H2O + heme b + Farnesyl diphosphate <=> diphosphate(3-) + ferroheme o in the intracellular. protoheme IX farnesyltransferase (EC 2.5.1.-), encoded by PTO0720 or PTO1307.
- ATP + L-glutamate + tRNA(Glu) <=> diphosphate(3-) + AMP + L-glutamyl-tRNA(Glu) in the intracellular. L-glutamate:tRNA(Glu) ligase (AMP-forming) (EC 6.1.1.17, 6.1.1.24), encoded by PTO0878.
- H(+) + NADPH + L-glutamyl-tRNA(Glu) <=> (S)-4-amino-5-oxopentanoic acid zwitterion + NADP(+) + tRNA(Glu) in the intracellular. L-glutamate-semialdehyde: NADP+ oxidoreductase(L-glutamyl-tRNA(Glu)-forming) (EC 1.2.1.70), encoded by PTO0918.
- 5-aminolevulinate <=> (S)-4-amino-5-oxopentanoic acid zwitterion in the intracellular. (S)-4-Amino-5-oxopentanoate 4,5-aminomutase (EC 5.4.3.8), encoded by PTO0248.
- H(+) + cobalt-precorrin-6A + NADPH <=> NADP(+) + cobalt-dihydro-precorrin 6 in the intracellular. R05812 (EC 1.3.1.54), encoded by PTO0039 or PTO0112.
- H(+) + H(+) + precorrin-6A + NADPH <=> NADP(+) + precorrin-6B in the intracellular. precorrin-6Y:NADP+ oxidoreductase (EC 1.3.1.54), encoded by PTO0039 or PTO0112.
- 2 H(+) + CO(2) + precorrin-8X(7-) + 2 S-adenosyl-L-homocysteine <=> 2 S-adenosyl-L-methionine + precorrin-6B in the intracellular. S-Adenosyl-L-methionine:1-precorrin-6Y C5,15-methyltransferase (C-12-decarboxylating) (EC 2.1.1.132), encoded by PTO1434.
- H(+) + 2 S-adenosyl-L-homocysteine + dihydrosirohydrochlorin <=> 2 S-adenosyl-L-methionine + uroporphyrinogen III(8-) in the intracellular. S-adenosyl-L-methionine:uroporphyrin-III C-methyltransferase (EC 2.1.1.107), encoded by PTO1435.
- H(+) + S-adenosyl-L-homocysteine + cobalt-factor III <=> S-adenosyl-L-methionine + cobalt-sirohydrochlorin in the intracellular. S-adenosyl-L-methionine:cobalt-factor-II C20-methyltransferase (EC 2.1.1.151), encoded by PTO1433.
- S-adenosyl-L-homocysteine + cobalt-precorrin 4 <=> S-adenosyl-L-methionine + cobalt-precorrin 3 in the intracellular. R05809 (EC 2.1.1.131), encoded by PTO0993.
- H(+) + S-adenosyl-L-homocysteine + cobalt-precorrin 5 <=> S-adenosyl-L-methionine + cobalt-precorrin 4 in the intracellular. cobalt-precorrin-4 methyltransferase (EC 2.1.1.133), encoded by PTO1432.
- H(+) + precorrin-3A(7-) + S-adenosyl-L-homocysteine <=> S-adenosyl-L-methionine + dihydrosirohydrochlorin in the intracellular. S-adenosyl-L-methionine:precorrin-4 C20-methyltransferase (EC 2.1.1.130), encoded by PTO1433.
- 2 H(+) + precorrin-4(8-) + S-adenosyl-L-homocysteine <=> precorrin-3B(7-) + S-adenosyl-L-methionine in the intracellular. S-adenosyl-L-methionine:precorrin-3B C17-methyltransferase (EC 2.1.1.131), encoded by PTO0993.
- H(+) + precorrin-5(8-) + S-adenosyl-L-homocysteine <=> precorrin-4(8-) + S-adenosyl-L-methionine in the intracellular. S-adenosyl-L-methionine:precorrin-4 C11 methyltransferase (EC 2.1.1.133), encoded by PTO1432.
- 2 H(+) + S-adenosyl-L-homocysteine + cobalt-precorrin-6A <=> S-adenosyl-L-methionine + Cobalt-precorrin 5B in the intracellular. S-adenosyl-L-methionine:cobalt-precorrin-5B (C1)-methyltransferase (EC 2.1.1.195), encoded by PTO0041 or PTO0110.
- H(+) + acetaldehyde + Cobalt-precorrin 5B <=> 2 H(+) + H2O + cobalt-precorrin 5 in the intracellular. cobalt-precorrin 5A acylhydrolase (EC 3.7.1.12), encoded by PTO0109.
- 4 H(+) + uroporphyrinogen III(8-) <=> 4 CO(2) + coproporphyrinogen III(4-) in the intracellular. Uroporphyrinogen-III carboxy-lyase (EC 4.1.1.37), encoded by PTO1413.
- 4 H(+) + uroporphyrinogen I <=> 4 CO(2) + coproporphyrinogen I in the intracellular. Uroporphyrinogen I carboxy-lyase (EC 4.1.1.37), encoded by PTO1413.
- H2O + uroporphyrinogen III(8-) <=> preuroporphyrinogen(8-) in the intracellular. Hydroxymethylbilane hydro-lyase(cyclizing) (EC 4.2.1.75), encoded by PTO0250.
- H2O + 4 porphobilinogen(1-) <=> 4 NH4(+) + preuroporphyrinogen(8-) in the intracellular. porphobilinogen:(4-[2-carboxyethyl]-3-[carboxymethyl]pyrrol-2-yl)methyltransferase (hydrolysing) (EC 2.5.1.61, 4.2.1.24, 4.3.1.8), encoded by PTO0249.
- 2 H(+) + heme b <=> Fe(2+) + Protoporphyrin in the intracellular. protoheme ferro-lyase (protoporphyrin-forming) (EC 4.99.1.1), encoded by PTO0948.
- H2O + ATP + Mg(2+) + Protoporphyrin <=> 3 H(+) + ADP + phosphate + Mg-protoporphyrin in the intracellular. Magnesium-protoporphyrin IX chelatase (EC 6.6.1.1), encoded by PTO0177 or PTO0178.
- H(+) + 2 H2O + porphobilinogen(1-) <=> 2 5-aminolevulinate in the intracellular. 5-aminolevulinate hydro-lyase (adding 5-aminolevulinate and cyclizing; porphobilinogen-forming) (EC 4.2.1.24), encoded by PTO1311.
- H(+) + precorrin-8X(7-) <=> hydrogenobyrinate in the intracellular. Precorrin 8X 11,12-methylmutase (EC 5.4.1.2), encoded by PTO0040 or PTO0111.
- 2 H2O + 2 ATP + 2 L-glutamine zwitterion + hydrogenobyrinate <=> 2 H(+) + 2 ADP + 2 L-glutamate + 2 phosphate + hydrogenobyrinate a,c-diamide in the intracellular. R05224 (EC 6.3.5.9), encoded by PTO0108.
- 2 H(+) + 2 ADP + 2 L-glutamate + 2 phosphate + cob(II)yrinic acid a,c diamide(4-) <=> cob(II)yrinate(6-) + 2 H2O + 2 ATP + 2 L-glutamine zwitterion in the intracellular. cobyrinate:L-glutamine amido-ligase (ADP-forming) (EC 6.3.5.11), encoded by PTO0108.
- cob(II)yrinate(6-) <=> cobalt-precorrin-8X in the intracellular. R05814 (EC 5.4.1.2), encoded by PTO0040 or PTO0111.
- 4 H(+) + 4 ADP + adenosylcobyrate + 4 L-glutamate + 4 phosphate <=> adenosylcob(III)yrinate a,c-diamide + 4 H2O + 4 ATP + 4 L-glutamine zwitterion in the intracellular. R05225 (EC 6.3.5.10), encoded by PTO0812.
- H2O + ATP + Co(2+) + hydrogenobyrinate a,c-diamide <=> 3 H(+) + ADP + phosphate + cob(II)yrinic acid a,c diamide(4-) in the intracellular. hydrogenobyrinic-acid-a,c-diamide:cobalt cobalt-ligase (ADP-forming) (EC 6.6.1.2), encoded by PTO0179.
- H(+) + GMP(3-) + adenosylcobalamin <=> adenosylcobinamide-GDP + alpha-ribazole in the intracellular. R05223 (EC 2.7.8.26), encoded by PTO0693.
- H(+) + adenosylcobinamide + ADP + phosphate <=> (2R)-2-hydroxypropylammonium + ATP + adenosylcobyrate in the intracellular. adenosylcobyric acid:(R)-1-aminopropan-2-ol ligase (ADP-forming) (EC 6.3.1.10), encoded by PTO0811.
- H(+) + ADP + adenosylcobinamide phosphate(1-) + phosphate <=> (R)-1-ammoniopropan-2-yl phosphate(1-) + ATP + adenosylcobyrate in the intracellular. adenosylcobyric acid:(R)-1-aminopropan-2-yl phosphate ligase (EC 6.3.1.10), encoded by PTO0811.
- H2O + adenosylcobinamide <=> (2R)-2-hydroxypropylammonium + adenosylcobyrate in the intracellular. adenosylcobinamide amidohydrolase (EC 3.5.1.90), encoded by PTO0811.

Subsystem: Porphyrin and chlorophyll metabolism